# Chromatin organisation > nucleosome remodeling > ETL1 chromatin remodeling complex > ATPase component Etl1

Organism: Capsicum annuum
Source: MapMan bin assignment (PLAZA 5.0)

Genes assigned to this bin (1):
- CAN.G157.31

Identifier: 12.4.6.1
Parent bin: Chromatin organisation > nucleosome remodeling > ETL1 chromatin remodeling complex
